MapMan bin: RNA processing > mRNA silencing > miRNA pathway
Species: Trifolium pratense
Database: MapMan bin assignment (PLAZA 5.0)
Identifier: 16.9.2
Parent bin: RNA processing > mRNA silencing
Child terms with annotated genes: RNA processing > mRNA silencing > miRNA pathway > DCL1-HYL1 miRNA biogenesis complex (8); RNA processing > mRNA silencing > miRNA pathway > pri-miRNA-DCL1 association factor (DAWDLE) (1); RNA processing > mRNA silencing > miRNA pathway > pri-miRNA recruitment factor (STV1) (3); RNA processing > mRNA silencing > miRNA pathway > HYL1-interacting scaffold factor (CARP9) (1); RNA processing > mRNA silencing > miRNA pathway > miRNA nuclear export factor (HASTY) (1); RNA processing > mRNA silencing > miRNA pathway > miRNA nuclease (SDN1) (1); RNA processing > mRNA silencing > miRNA pathway > miRNA recruiting factor (AGO1/AGO10) (2); RNA processing > mRNA silencing > miRNA pathway > AGO1-regulatory protein (SQN) (2); RNA processing > mRNA silencing > miRNA pathway > miRNA uridylation and cytidylation (1)

RNA processing > mRNA silencing > miRNA pathway > DCL1-HYL1 miRNA biogenesis complex (8):
- TPR.G21474
- TPR.G22522
- TPR.G25034
- TPR.G25518
- TPR.G2793
- TPR.G4795
- TPR.G6365
- TPR.G7794

RNA processing > mRNA silencing > miRNA pathway > pri-miRNA-DCL1 association factor (DAWDLE) (1):
- TPR.G13552

RNA processing > mRNA silencing > miRNA pathway > pri-miRNA recruitment factor (STV1) (3):
TPR.G26171, TPR.G31506, TPR.G5696

RNA processing > mRNA silencing > miRNA pathway > HYL1-interacting scaffold factor (CARP9) (1):
- TPR.G8763

RNA processing > mRNA silencing > miRNA pathway > miRNA nuclear export factor (HASTY) (1):
TPR.G6955

RNA processing > mRNA silencing > miRNA pathway > miRNA nuclease (SDN1) (1):
TPR.G34364

RNA processing > mRNA silencing > miRNA pathway > miRNA recruiting factor (AGO1/AGO10) (2):
TPR.G26092, TPR.G26772

RNA processing > mRNA silencing > miRNA pathway > AGO1-regulatory protein (SQN) (2):
TPR.G39337, TPR.G19017

RNA processing > mRNA silencing > miRNA pathway > miRNA uridylation and cytidylation (1):
- TPR.G15434
